Pathway: C5-Branched dibasic acid metabolism - Myxococcus faecalis
KEGG pathway mfae00660
Organism: Myxococcus faecalis (Prokaryotes > Bacteria > Myxococcota > Myxococcus)
Genes are placed on KEGG's reference pathway by orthology. The organism may not use every step.
Only part of this genome's gene assignments is listed here.
Class: Metabolism > Carbohydrate metabolism

## Reactions
  Pyruvate => (S)-2-Acetolactate. (S)-2-Acetolactate + CO2 <=> 2 Pyruvate (R00226, EC 2.2.1.6). Catalysed by acetolactate synthase I/II/III large subunit: VZP55_36535.
  Itaconate <=> Itaconyl-CoA. ATP + Itaconate + CoA <=> ADP + Orthophosphate + Itaconyl-CoA (R02404, EC 6.2.1.5). Catalysed by succinyl-CoA synthetase alpha subunit: sucD (VZP55_30845); succinyl-CoA synthetase beta subunit: sucC (VZP55_30840).
  (3S)-Citramalyl-CoA <=> Pyruvate. (3S)-Citramalyl-CoA <=> Acetyl-CoA + Pyruvate (R00237, EC 4.1.3.25). Catalysed by (S)-citramalyl-CoA lyase: VZP55_31485, VZP55_40730.
  (3S)-Citramalyl-CoA <=> Itaconyl-CoA. (3S)-Citramalyl-CoA <=> Itaconyl-CoA + H2O (R02491, EC 4.2.1.56). Catalysed by itaconyl-CoA hydratase: VZP55_40740.
